# Protein biosynthesis > ribosome biogenesis > small ribosomal subunit (SSU) > SSU processome > pre-40S ribosomal subunit nuclear assembly > UtpA module

Organism: Miscanthus sinensis
Source: MapMan bin assignment (PLAZA 5.0)

Protein biosynthesis > ribosome biogenesis > small ribosomal subunit (SSU) > SSU processome > pre-40S ribosomal subunit nuclear assembly > UtpA module > assembly factor (UTP4/PCN) (2):
- Misin01G090700
- Misin02G079100

Protein biosynthesis > ribosome biogenesis > small ribosomal subunit (SSU) > SSU processome > pre-40S ribosomal subunit nuclear assembly > UtpA module > assembly factor (UTP10) (1):
- Misin06G045700

Protein biosynthesis > ribosome biogenesis > small ribosomal subunit (SSU) > SSU processome > pre-40S ribosomal subunit nuclear assembly > UtpA module > assembly factor (SWA1) (2):
MisinT275700, MisinT344200

Identifier: 17.1.3.2.1.2
Parent bin: Protein biosynthesis > ribosome biogenesis > small ribosomal subunit (SSU) > SSU processome > pre-40S ribosomal subunit nuclear assembly
Child terms with annotated genes: Protein biosynthesis > ribosome biogenesis > small ribosomal subunit (SSU) > SSU processome > pre-40S ribosomal subunit nuclear assembly > UtpA module > assembly factor (UTP4/PCN) (2); Protein biosynthesis > ribosome biogenesis > small ribosomal subunit (SSU) > SSU processome > pre-40S ribosomal subunit nuclear assembly > UtpA module > assembly factor (UTP10) (1); Protein biosynthesis > ribosome biogenesis > small ribosomal subunit (SSU) > SSU processome > pre-40S ribosomal subunit nuclear assembly > UtpA module > assembly factor (SWA1) (2)
